A KEGG organism pathway
Organism: Sphaerobacter thermophilus (Prokaryotes > Bacteria > Thermomicrobiota > Sphaerobacter)
Genes are placed on KEGG's reference pathway by orthology. The organism may not use every step.

[Reactions]
* 5-Fluoromuconolactone => 2-Maleylacetate. 5-Fluoromuconolactone + H2O <=> 2-Maleylacetate + Hydrofluoric acid (R08120, EC 3.1.1.45). Catalysed by carboxymethylenebutenolidase: Sthe_0109, Sthe_0115.
* 4-Fluoromuconolactone => 2-Maleylacetate. 4-Fluoromuconolactone + H2O <=> 2-Maleylacetate + Hydrofluoric acid (R08121, EC 3.1.1.45). Catalysed by carboxymethylenebutenolidase: Sthe_0109, Sthe_0115.

Name of this pathway: Fluorobenzoate degradation - Sphaerobacter thermophilus
KEGG pathway sti00364
Class: Metabolism > Xenobiotics biodegradation and metabolism
